L-arginine degradation VI (arginase 2 pathway)

Organism: Thellungiella parvula
Source: TparvulaCyc enzyme list, placed on PMN pathways by enzyme name (computationally predicted pathway/genome database)

Identifier: ARG-PRO-PWY
Pathway class: L-arginine Degradation
Linked pathways: L-proline -> L-proline degradation
Evidence in the reference record: computational

Summary (from the reference record of this pathway):
In AraCyc: The existence of this pathway in Arabidopsis is supported by literature evidence. Arabidopsis enzymes were found for each step of this pathway, suggesting its existence in this organism. However the pathway as it is presented remains to be confirmed. The computational assignment of enzymes and genes to the pathway remains to be validated. In the meantime, more information on curated enzymes from other species can be obtained by clicking on the pathway unification link to MetaCyc (see below).

Reaction steps:
1. H2O + L-arginine => urea + L-ornithine (EC 3.5.3.1; ARGINASE-RXN)
   enzyme: arginase, encoded by TP6G08900
2. L-ornithine + 2-oxoglutarate => L-glutamate + L-glutamate 5-semialdehyde (EC 2.6.1.13; ORNITHINE-GLU-AMINOTRANSFERASE-RXN)
   enzyme: ornithine aminotransferase, encoded by TP2G11040
3. L-glutamate 5-semialdehyde <=> H+ + H2O + (S)-1-pyrroline-5-carboxylate (SPONTPRO-RXN; spontaneous)
4. (S)-1-pyrroline-5-carboxylate + NAD(P)H + 2 H+ => L-proline + NAD(P)+ (EC 1.5.1.2; PYRROLINECARBREDUCT-RXN)
   enzyme: pyrroline-5-carboxylate reductase, encoded by TP6G29240

Genes (3): TP6G08900, TP2G11040, TP6G29240
